Organism: Beta vulgaris subsp. vulgaris
Source: MapMan bin assignment (MapMan store resource 534)

MAP-kinase (6):
bv2_037100_yjco, bv3_058320_jmyz, bv3_063070_gigt, bv5_113330_migc, bv6_147050_qiou, bv9_204470_ikpp

MapMan bin: Protein modification > phosphorylation > protein dual-specifity phosphatase families
Identifier: 18.4.27
Parent bin: Protein modification > phosphorylation
Child terms with annotated genes: Protein modification > phosphorylation > protein dual-specifity phosphatase families > MAP-kinase phosphatase (6)
